Organism: Aquilegia oxysepala
Source: MapMan bin assignment (PLAZA 5.0)

Subgroup 1 (3):
Aqoxy6G00759, Aqoxy1G02702, Aqoxy1G01138

Subgroup 2 (2):
Aqoxy5G02511, Aqoxy6G02345

MapMan bin: Chromatin organisation > post-translational histone modification > histone lysine methylation > AOD group histone demethylase activities
Identifier: 12.3.3.7
Parent bin: Chromatin organisation > post-translational histone modification > histone lysine methylation
Child terms with annotated genes: Chromatin organisation > post-translational histone modification > histone lysine methylation > AOD group histone demethylase activities > lysine-specific demethylase (LDL/KDM1) (3); Chromatin organisation > post-translational histone modification > histone lysine methylation > AOD group histone demethylase activities > lysine-specific demethylase (LDL3) (2)
